Vitamin B6 metabolism in Paraburkholderia fungorum
Subsystem of Paraburkholderia_fungorum_MAG_04_testmultiplegenomes (TheMEMOLab/SalmonMicrobialGenomeAtlas_SMGA), a genome-scale metabolic model of Paraburkholderia fungorum. It holds 10 reactions and 8 genes.
The model file names no subsystems; reactions are grouped by the subsystem or pathway that their identifiers have in BiGG, VMH, KEGG or MetaCyc, so a group may be only a fragment of its pathway.

1. Pyridoxine NADP plus 4 oxidoreductase, EC 1.1.1.65
   NADP+ + Pyridoxine ⇌ H+ + NADPH + Pyridoxal  (cytosol)
   Genes: Paraburkholderia_fungorum_MAG_04__testmultiplegenomes.RAST.CDS.3204

2. ATP pyridoxal 5 phosphotransferase, EC 2.7.1.35
   ATP + Pyridoxal → H+ + ADP + Pyridoxal 5'-phosphate  (cytosol)
   Genes: Paraburkholderia_fungorum_MAG_04__testmultiplegenomes.RAST.CDS.637

3. ATP pyridoxine 5 phosphotransferase, EC 2.7.1.-, 2.7.1.35
   ATP + Pyridoxine → H+ + ADP + Pyridoxine 5'-phosphate  (cytosol)
   Genes: Paraburkholderia_fungorum_MAG_04__testmultiplegenomes.RAST.CDS.637

4. Pyridoxine 5 phosphate oxygen oxidoreductase, EC 1.4.3.5
   O2 + Pyridoxine 5'-phosphate → Hydrogen peroxide + Pyridoxal 5'-phosphate  (cytosol)
   Genes: Paraburkholderia_fungorum_MAG_04__testmultiplegenomes.RAST.CDS.8715

5. ATP pyridoxal 5 phosphotransferase, EC 2.7.1.35
   ATP + Pyridoxamine → H+ + ADP + Pyridoxamine 5'-phosphate  (cytosol)
   Genes: Paraburkholderia_fungorum_MAG_04__testmultiplegenomes.RAST.CDS.637

6. Pyridoxamine 5 phosphate oxygen oxidoreductase deaminating, EC 1.4.3.5
   H2O + O2 + Pyridoxamine 5'-phosphate → Ammonium + Hydrogen peroxide + Pyridoxal 5'-phosphate  (cytosol)
   Genes: Paraburkholderia_fungorum_MAG_04__testmultiplegenomes.RAST.CDS.8715

7. O Phospho 4 hydroxy L threonine 2 oxoglutarate aminotransferase, EC 2.6.1.52
   2-Oxoglutarate + O-Phospho-4-hydroxy-L-threonine ⇌ L-Glutamate + 2-Oxo-3-hydroxy-4-phosphobutanoate  (cytosol)
   Genes: Paraburkholderia_fungorum_MAG_04__testmultiplegenomes.RAST.CDS.4908

8. O Phospho 4 hydroxy L threonine phospho lyase adding water, EC 4.2.3.1
   H2O + O-Phospho-4-hydroxy-L-threonine → Phosphate + 4-Hydroxy-L-threonine  (cytosol)
   Genes: Paraburkholderia_fungorum_MAG_04__testmultiplegenomes.RAST.CDS.1273

9. NAD dependent threonine 4 phosphate dehydrogenase, EC 1.1.1.262
   NAD+ + O-Phospho-4-hydroxy-L-threonine ⇌ H+ + NADH + amopbut_L  (cytosol)
   Genes: Paraburkholderia_fungorum_MAG_04__testmultiplegenomes.RAST.CDS.9426 or Paraburkholderia_fungorum_MAG_04__testmultiplegenomes.RAST.CDS.1128

10. pyridoxine 5 phosphate synthase, EC 2.6.99.2
   1-deoxy-D-xylulose 5-phosphate + 3a2opp → 2 H2O + H+ + Phosphate + Pyridoxine 5'-phosphate  (cytosol)
   Genes: Paraburkholderia_fungorum_MAG_04__testmultiplegenomes.RAST.CDS.4057

Genes: Paraburkholderia_fungorum_MAG_04__testmultiplegenomes.RAST.CDS.637, Paraburkholderia_fungorum_MAG_04__testmultiplegenomes.RAST.CDS.8715, Paraburkholderia_fungorum_MAG_04__testmultiplegenomes.RAST.CDS.3204, Paraburkholderia_fungorum_MAG_04__testmultiplegenomes.RAST.CDS.4908, Paraburkholderia_fungorum_MAG_04__testmultiplegenomes.RAST.CDS.1273, Paraburkholderia_fungorum_MAG_04__testmultiplegenomes.RAST.CDS.9426, Paraburkholderia_fungorum_MAG_04__testmultiplegenomes.RAST.CDS.1128, Paraburkholderia_fungorum_MAG_04__testmultiplegenomes.RAST.CDS.4057